A KEGG organism pathway
Organism: Streptomyces albidoflavus (Prokaryotes > Bacteria > Actinomycetota > Streptomyces)
Projected from a reference pathway through KEGG orthologs, so not all of it need apply to this organism.

Reaction sequence 1 (genes listed for only part of it)
1) D-Glucose 1-phosphate => dTDP-glucose. dTTP + D-Glucose 1-phosphate <=> Diphosphate + dTDP-glucose (R02328, EC 2.7.7.24). Catalysed by glucose-1-phosphate thymidylyltransferase: XNR_0593.
2) dTDP-glucose => dTDP-4-oxo-6-deoxy-D-glucose. dTDP-glucose <=> dTDP-4-oxo-6-deoxy-D-glucose + H2O (R06513, EC 4.2.1.46). Catalysed by dTDP-glucose 4,6-dehydratase: XNR_0594.
3) dTDP-4-oxo-6-deoxy-D-glucose => dTDP-4-dehydro-beta-L-rhamnose. Reaction R06514. No gene is listed for this step.
4) dTDP-4-dehydro-beta-L-rhamnose => dTDP-L-rhamnose. Reaction R02777. No gene is listed for this step.

Further reactions
  D-Glucose 1-phosphate <=> D-Glucose 6-phosphate (R08639, EC 5.4.2.2). Catalysed by phosphoglucomutase: XNR_5582.
  D-Glucose 6-phosphate <=> 1D-myo-Inositol 3-phosphate (R07324, EC 5.5.1.4). Catalysed by myo-inositol-1-phosphate synthase: XNR_0388, XNR_2985.
  1D-myo-Inositol 3-phosphate => myo-Inositol. 1D-myo-Inositol 3-phosphate + H2O <=> myo-Inositol + Orthophosphate (R01187, EC 3.1.3.25). Catalysed by myo-inositol-1(or 4)-monophosphatase: XNR_1012.
  myo-Inositol => 2,4,6/3,5-Pentahydroxycyclohexanone. myo-Inositol + NAD+ <=> 2,4,6/3,5-Pentahydroxycyclohexanone + NADH + H+ (R01183, EC 1.1.1.18). Catalysed by myo-inositol 2-dehydrogenase / D-chiro-inositol 1-dehydrogenase: XNR_0558.
  D-Glucose => D-Glucose 6-phosphate. ATP + D-Glucose <=> ADP + D-Glucose 6-phosphate (R00299, EC 2.7.1.2). Catalysed by glucokinase: XNR_4754, XNR_0083, XNR_0553, XNR_2406.

The pathway described above: Streptomycin biosynthesis - Streptomyces albidoflavus
KEGG pathway salb00521
Class: Metabolism > Biosynthesis of other secondary metabolites

Streptomycin is an aminocyclitol-aminoglycoside antibiotic produced by Streptomyces griseus. Streptomycin consists of aminocyclitol (streptidine), 6-deoxyhexose (streptose), and N-methyl-L-glucosamine moieties, which are formed by independent biosynthetic pathways. All of the moieties are derived from D-glucose. The streptidine moiety is synthesized via myo-inositol, which is then oxidized at C-1 and transaminated to give scyllo-inosamine. After phosphorylation, the compound is transamidinated by arginine. The same procedure is repeated at the C-3 position. The streptose moiety is made from D-glucose via a dTDP-glucose pathway. The exact biosynthetic route for the N-methyl-L-glucosamine moiety is unknown, though the biosynthetic gene cluster have been proposed.
